Fatty acid beta-oxidation in Durio zibethinus

Class: Lipid metabolism. Proteins placed by automatic annotation (unreviewed entries).

Member: enoyl-CoA hydratase (EC 4.2.1.17); 3-hydroxybutyryl-CoA epimerase (EC 5.1.2.3); Delta(3)-Delta(2)-enoyl-CoA isomerase (EC 5.3.3.8). Genes: LOC111279702 (A0A6P5X3N6), LOC111283515 (A0A6P5XHU9), LOC111284789 (A0A6P5XNH9), LOC111284788 (A0A6P5XNK6), LOC111292937 (A0A6P5YMM7), LOC111299112 (A0A6P5ZAI2)
  a (3S)-3-hydroxyacyl-CoA = a (2E)-enoyl-CoA + H2O [RHEA:16105]
  a 4-saturated-(3S)-3-hydroxyacyl-CoA = a (3E)-enoyl-CoA + H2O [RHEA:20724]
  (3S)-3-hydroxybutanoyl-CoA = (3R)-3-hydroxybutanoyl-CoA [RHEA:21760]
  a (3E)-enoyl-CoA = a 4-saturated (2E)-enoyl-CoA [RHEA:45228]
  a (3Z)-enoyl-CoA = a 4-saturated (2E)-enoyl-CoA [RHEA:45900]
Other members. Genes: LOC111282802 (A0A6P5XEV1)
